MapMan bin: Lipid metabolism > fatty acid biosynthesis > endoplasmic reticulum-localized fatty acid elongase (FAE) system > fatty acid elongation complex > condensing enzyme activities > condensing enzyme (ELO)
Species: Spirodela polyrhiza
Database: MapMan bin assignment (PLAZA 5.0)
Identifier: 5.1.6.1.4.2
Parent bin: Lipid metabolism > fatty acid biosynthesis > endoplasmic reticulum-localized fatty acid elongase (FAE) system > fatty acid elongation complex > condensing enzyme activities

Genes assigned to this bin (4):
Spipo15G0022200, Spipo24G0001000, Spipo2G0114100, Spipo4G0008300
